# Protein export - Staphylococcus lugdunensis HKU09-01
KEGG pathway slg03060
Organism: Staphylococcus lugdunensis HKU09-01 (Prokaryotes > Bacteria > Bacilli > Staphylococcus)
Derived from the reference map by orthology, which does not show that the pathway is active here.
Class: Genetic Information Processing > Folding, sorting and degradation

Genes
  SLGD_00792: Preprotein translocase secY subunit [K03076]
  SLGD_02354: Preprotein translocase subunit SecE [K03073]
  SLGD_02048: Preprotein translocase subunit SecG [K03075]
  SLGD_01284: Protein-export membrane protein SecD/Protein-export membrane protein SecF [K12257]
  SLGD_01283: Preprotein translocase subunit YajC [K03210]
  SLGD_00245: OxaI/YidC membrane insertion protein [K03217]
  SLGD_00563: OxaI/YidC membrane insertion protein [K03217]
  SLGD_00932: OxaI/YidC membrane insertion protein [K03217]
  SLGD_02074: Protein export cytoplasm protein SecA ATPase RNA helicase [K03070; EC 7.4.2.8]
  SLGD_01669: Signal recognition particle, subunit Ffh SRP54 [K03106; EC 3.6.5.4]
  SLGD_01671: Signal recognition particle receptor protein FtsY, alpha subunit [K03110]
  SLGD_00668: Twin-arginine translocation protein TatA [K03116]
  SLGD_00667: Twin-arginine translocation protein TatC [K03118]
  SLGD_01893: Signal peptidase I [K03100; EC 3.4.21.89]
  SLGD_01894: Signal peptidase I [K03100; EC 3.4.21.89]
  SLGD_02526: Signal peptidase I [K03100; EC 3.4.21.89]
  SLGD_01708: Lipoprotein signal peptidase [K03101; EC 3.4.23.36]
